AGORA2 Lachnospiraceae nov ERR1022342: NAD metabolism
Organism: Lachnospiraceae nov ERR1022342
10 reactions and 6 genes.
Reactions are grouped by the subsystem they have in other AGORA2 strains.

- ATP + NAD+ → ADP + H+ + NADP+ in the cytoplasm. NAD Kinase (EC 2.7.1.23), encoded by ERR1022342.contigs.RAST.CDS.2537.
- dTTP + NAD+ → dTDP + H+ + NADP+ in the cytoplasm. NAD kinase (dTTP) (EC 2.7.1.23), encoded by ERR1022342.contigs.RAST.CDS.2537.
- phosphate + N-Ribosylnicotinamide ⇌ H+ + Nicotinamide + alpha-D-Ribose 1-phosphate in the cytoplasm. Purine-Nucleoside Phosphorylase (EC 2.4.2.-, 2.4.2.1), encoded by ERR1022342.contigs.RAST.CDS.3059.
- H2O + Nicotinamide → Nicotinate + Ammonium in the cytoplasm. nicotinamidase (EC 3.5.1.19), encoded by ERR1022342.contigs.RAST.CDS.2314.
- H+ + Nicotinate + 5-Phospho-alpha-D-ribose 1-diphosphate → Nicotinate D-ribonucleotide + Diphosphate in the cytoplasm. NAPRTase (EC 2.4.2.11), encoded by ERR1022342.contigs.RAST.CDS.1398.
- ATP + H+ + Nicotinate D-ribonucleotide → Deamino-NAD+ + Diphosphate in the cytoplasm. Nicotinate-Nucleotide Adenylyltransferase (EC 2.7.7.1, 2.7.7.18), encoded by ERR1022342.contigs.RAST.CDS.2981.
- ATP + Deamino-NAD+ + Ammonium → AMP + H+ + NAD+ + Diphosphate in the cytoplasm. NAD synthase (nh3) (EC 6.3.1.5, 6.3.5.1), encoded by ERR1022342.contigs.RAST.CDS.1056.
- ATP + Deamino-NAD+ + L-glutamine + H2O → AMP + L-glutamate + H+ + NAD+ + Diphosphate in the cytoplasm. NAD Synthase (Glutamine-Hydrolysing) (EC 6.3.5.1), encoded by ERR1022342.contigs.RAST.CDS.1056.
- 5,6-Dimethylbenzimidazole + Nicotinate D-ribonucleotide → N1-(5-Phospho-alpha-D-ribosyl)-5,6-dimethylbenzimidazole + H+ + Nicotinate in the cytoplasm. Nicotinate-nucleotide dimethylbenzimidazole phosphoribosyltransferase (EC 2.4.2.21), no gene assigned.
- H+ + Nicotinate + alpha-D-Ribose 1-phosphate ⇌ Nicotinate D-ribonucleoside + phosphate in the cytoplasm. nucleotide phosphatase (EC 2.4.2.1), encoded by ERR1022342.contigs.RAST.CDS.3059.

Genes: ERR1022342.contigs.RAST.CDS.2537, ERR1022342.contigs.RAST.CDS.1056, ERR1022342.contigs.RAST.CDS.1398, ERR1022342.contigs.RAST.CDS.2314, ERR1022342.contigs.RAST.CDS.2981, ERR1022342.contigs.RAST.CDS.3059